Carbohydrate-active enzymes of one genome, by CAZy family (locus or protein name [GenBank protein]).
Glycoside Hydrolases (GH) in 30 proteins; GlycosylTransferases (GT) in 37 proteins; Carbohydrate Esterases (CE) in 4 proteins; Carbohydrate-Binding Modules (CBM) in 7 proteins

GH3 (2): ACLRDN_24970 (BglX) [XNP22918.1]; ACLRDN_09720 (NagZ) [XNP24783.1]
GH8 (1): ACLRDN_06255 (BcsZ) [XNP24124.1]
GH13 (4): ACLRDN_13605 (TreY) [XNP20760.1]; ACLRDN_13605 (TreY) [XNP20760.1]; ACLRDN_13020 (TreS) [XNP25422.1]; ACLRDN_13020 (TreS) [XNP25422.1]
GH15 (1): ACLRDN_01075 [XNP23140.1]
GH19 (1): ACLRDN_07475 (fragment) [XNP24364.1]
GH23 (6): ACLRDN_09090 [XNP24664.1]; ACLRDN_18820 [XNP21755.1]; ACLRDN_18820 [XNP21755.1]; ACLRDN_12020 [XNP25211.1]; ACLRDN_22165 [XNP22382.1]; ACLRDN_26200 [XNP25942.1]
GH23+CBM50 (1): ACLRDN_18200 [XNP21634.1]
GH42 (2): ACLRDN_01290 [XNP23181.1]; ACLRDN_01290 [XNP23181.1]
GH73 (1): ACLRDN_10800 (FlgJ) [XNP24974.1]
GH77 (1): ACLRDN_13610 (MalQ) [XNP20761.1]
GH102 (1): ACLRDN_20390 [XNP22042.1]
GH103 (2): ACLRDN_04400 (MltB) [XNP23772.1]; ACLRDN_04400 (MltB) [XNP23772.1]
GH166+CE21 (2): ACLRDN_21975 [XNP22344.1]; ACLRDN_21975 [XNP22344.1]
GH186 (5): ACLRDN_20620 [XNP22086.1]; ACLRDN_24975 [XNP25487.1]; ACLRDN_24975 [XNP25487.1]; ACLRDN_18335 [XNP21661.1]; ACLRDN_18335 [XNP21661.1]
GHnc (2): ACLRDN_01185 (fragment) [XNP23161.1]; ACLRDN_10085 [XNP24848.1]
GHnc+GH13 (1): ACLRDN_13025 [XNP20649.1]
GT1 (1): ACLRDN_04575 [XNP23805.1]
GT2 (7): ACLRDN_18330 (MdoH) [XNP21660.1]; ACLRDN_05380 [XNP23961.1]; ACLRDN_10640 [XNP24944.1]; ACLRDN_22890 [XNP22520.1]; ACLRDN_06245 (BcsA) [XNP24122.1]; ACLRDN_11010 [XNP25016.1]; ACLRDN_02410 [XNP23399.1]
GT4 (5): ACLRDN_02415 [XNP23400.1]; ACLRDN_04300 [XNP23754.1]; ACLRDN_21950 (PelF) [XNP22339.1]; ACLRDN_10655 [XNP24947.1]; ACLRDN_05905 [XNP24058.1]
GT5 (1): ACLRDN_13630 (GlgA) [XNP20765.1]
GT8 (2): ACLRDN_18740 [XNP21740.1]; ACLRDN_18755 [XNP21743.1]
GT9 (3): ACLRDN_02505 (WaaC) [XNP23418.1]; ACLRDN_18745 [XNP21741.1]; ACLRDN_18745 [XNP21741.1]
GT19 (2): ACLRDN_11610 (LpxB) [XNP25132.1]; ACLRDN_11610 (LpxB) [XNP25132.1]
GT20 (1): ACLRDN_01080 (OtsA) [XNP23141.1]
GT25 (1): ACLRDN_22900 [XNP22522.1]
GT26 (1): ACLRDN_10570 [XNP24932.1]
GT28 (1): ACLRDN_01665 (MurG) [XNP23253.1]
GT30 (1): ACLRDN_02515 (WaaA) [XNP23420.1]
GT41 (2): ACLRDN_13730 [XNP20784.1]; ACLRDN_13730 [XNP20784.1]
GT51 (5): ACLRDN_15610 (PbpC) [XNP21140.1]; ACLRDN_02025 (MtgA) [XNP23323.1]; ACLRDN_02025 (MtgA) [XNP23323.1]; ACLRDN_21755 [XNP25471.1]; ACLRDN_06760 [XNP24225.1]
GT52 (1): ACLRDN_10585 [XNP24934.1]
GT83 (2): ACLRDN_11025 [XNP25019.1]; ACLRDN_11025 [XNP25019.1]
GT104 (2): ACLRDN_16210 (EarP) [XNP21259.1]; ACLRDN_16210 (EarP) [XNP21259.1]
GT119 (3): ACLRDN_01660 (FtsW) [XNP23252.1]; ACLRDN_01660 (FtsW) [XNP23252.1]; ACLRDN_24255 (RodA) [XNP22783.1]
GT121 (3): ACLRDN_18725 [XNP21737.1]; ACLRDN_18750 [XNP21742.1]; ACLRDN_18750 [XNP21742.1]
GTnc (1): ACLRDN_07070 [XNP24285.1]
CE4 (2): ACLRDN_22040 (PuuE) [XNP22357.1]; ACLRDN_22040 (PuuE) [XNP22357.1]
CE9 (1): ACLRDN_23585 (NagA) [XNP22653.1]
CE11 (1): ACLRDN_01700 (LpxC) [XNP23260.1]
CBM48+GH13 (5): ACLRDN_13015 (GlgB) [XNP20648.1]; ACLRDN_13615 (TreZ) [XNP20762.1]; ACLRDN_13625 (GlgB) [XNP20764.1]; ACLRDN_13625 (GlgB) [XNP20764.1]; ACLRDN_13620 (GlgX) [XNP20763.1]
CBM50 (3): ACLRDN_19920 [XNP21961.1]; ACLRDN_15725 [XNP21163.1]; ACLRDN_15725 [XNP21163.1]

The entry described above is Herbaspirillum huttiense HhutSZ1.